IGHV3-43: predicted functional interactions
Reactome functional interaction network. Organism: Homo sapiens.

- IGHV3-43 has a predicted functional interaction (classifier score) with CD79A (0.93), IGHA1 (0.99), IGHA2 (0.99), IGHG1 (0.97), IGHG2 (0.99), IGHG3 (0.97), IGHG4 (0.95), IGHJ1 (0.91), IGHM (0.96), IGHV1-18 (1.00), IGHV1-2 (0.99), IGHV1-24 (0.99), IGHV1-3 (0.95), IGHV1-45 (0.95), IGHV1-46 (1.00), IGHV1-58 (0.98), IGHV1-69 (0.99), IGHV1-69D (0.97), IGHV2-26 (0.99), IGHV2-5 (1.00), IGHV2-70 (0.98), IGHV3-11 (1.00), IGHV3-13 (0.99), IGHV3-15 (0.99), IGHV3-20 (0.99), IGHV3-21 (1.00), IGHV3-23 (1.00), IGHV3-30 (1.00), IGHV3-33 (1.00), IGHV3-48 (0.99), IGHV3-49 (1.00), IGHV3-53 (0.99), IGHV3-64 (0.96), IGHV3-66 (0.99), IGHV3-7 (1.00), IGHV3-72 (0.98), IGHV3-73 (0.98), IGHV3-74 (1.00), IGHV4-28 (1.00), IGHV4-31 (0.99), IGHV4-34 (1.00), IGHV4-39 (1.00), IGHV4-4 (0.96), IGHV4-59 (1.00), IGHV4-61 (0.99), IGHV5-51 (1.00), IGHV6-1 (0.99), IGKC (0.98), IGKV1-12 (0.98), IGKV1-13 (0.92), IGKV1-16 (1.00), IGKV1-17 (0.99), IGKV1-27 (0.99), IGKV1-33 (0.99), IGKV1-39 (0.99), IGKV1-5 (1.00), IGKV1-6 (0.99), IGKV1-8 (0.99), IGKV1-9 (0.99), IGKV1D-12 (0.99), IGKV1D-13 (0.90), IGKV1D-16 (0.98), IGKV1D-17 (0.88), IGKV1D-33 (0.98), IGKV1D-39 (0.98), IGKV1D-43 (0.94), IGKV1D-8 (0.98), IGKV2-24 (0.99), IGKV2-28 (0.98), IGKV2-30 (0.99), IGKV2D-28 (0.89), IGKV2D-29 (0.96), IGKV2D-30 (0.90), IGKV2D-40 (0.94), IGKV3-11 (1.00), IGKV3-15 (0.99), IGKV3-20 (0.99), IGKV3D-11 (0.99), IGKV3D-15 (0.99), IGKV3D-20 (0.99), IGKV3D-7 (0.89), IGKV4-1 (1.00), IGKV5-2 (0.94), IGKV6-21 (0.97), IGLC1 (0.91), IGLC2 (0.98), IGLC3 (0.99), IGLC6 (0.97), IGLC7 (0.96), IGLL5 (0.93), IGLV1-36 (0.99), IGLV1-40 (1.00), IGLV1-44 (1.00), IGLV1-47 (1.00), IGLV1-51 (1.00), IGLV2-11 (1.00), IGLV2-14 (1.00), IGLV2-18 (0.97), IGLV2-23 (0.99), IGLV2-8 (0.99), IGLV3-1 (1.00), IGLV3-10 (0.98), IGLV3-12 (0.94), IGLV3-16 (0.96), IGLV3-19 (1.00), IGLV3-21 (1.00), IGLV3-25 (1.00), IGLV3-27 (0.97), IGLV3-9 (0.98), IGLV4-60 (0.92), IGLV4-69 (0.99), IGLV5-45 (0.97), IGLV6-57 (1.00), IGLV7-43 (0.99), IGLV7-46 (0.99), IGLV8-61 (0.91), IGLV9-49 (0.93), JCHAIN (0.95), LAX1 (0.89), TNFRSF17 (0.88).